Organism: Streptococcus pneumoniae TIGR4 ATCC BAA-334, genome GCF_000006885.1 (Bacilli); 15 of 20 orthologous groups of one pathway present.

- PurF, Glutamine phosphoribosylpyrophosphate amidotransferase (COG0034; EC 2.4.2.14): SP_RS00275 (WP_000220637.1, 480 aa)
- PurD, Phosphoribosylamine-glycine ligase (COG0151; EC 6.3.4.13): SP_RS00300 (WP_000772229.1, 420 aa)
- PurN, Folate-dependent phosphoribosylglycinamide formyltransferase (COG0299; EC 2.1.2.2): SP_RS00285 (WP_000717501.1, 181 aa)
- PurL1, Phosphoribosylformylglycinamidine (FGAM) synthase, synthetase domain (COG0046; EC 6.3.5.3): SP_RS00270 (WP_000361188.1, 1241 aa)
- PurL2, Phosphoribosylformylglycinamidine (FGAM) synthase, glutamine amidotransferase domain (COG0047; EC 6.3.5.3): SP_RS00270 (WP_000361188.1, 1241 aa)
- PurM, Phosphoribosylaminoimidazole (AIR) synthetase (COG0150; EC 6.3.3.1): SP_RS00280 (WP_001284589.1, 340 aa)
- PurK, Phosphoribosylaminoimidazole carboxylase (NCAIR synthetase) (COG0026; EC 6.3.4.18): SP_RS00310 (WP_000099054.1, 363 aa)
- PurE, Phosphoribosylcarboxyaminoimidazole (NCAIR) mutase (COG0041; EC 5.4.99.18): SP_RS00305 (WP_000805601.1, 162 aa)
- PurC, Phosphoribosylaminoimidazole-succinocarboxamide (SAICAR) synthase (COG0152; EC 6.3.2.6): SP_RS00265 (WP_000043309.1, 235 aa)
- PurB, Adenylosuccinate lyase (COG0015; EC 4.3.2.2): SP_RS00320 (WP_000610745.1, 432 aa)
- PurH, Phosphoribosylaminoimidazolecarboxamide formyltransferase (AICAR transformylase) (COG0138; EC 2.1.2.3): SP_RS00295 (WP_000167081.1, 515 aa)
- PurA, Adenylosuccinate synthase (COG0104; EC 6.3.4.4): SP_RS00135 (WP_000205044.1, 428 aa)
- GuaB, IMP dehydrogenase/GMP reductase (COG0516; EC 1.1.1.205): SP_RS06125 (WP_000931182.1, 328 aa), SP_RS11375 (WP_000073428.1, 492 aa)
- GuaA1, GMP synthase, glutamine amidotransferase domain (COG0518; EC 6.3.5.2): SP_RS07100 (WP_000065723.1, 520 aa)
- GuaA2, GMP synthase, PP-ATPase domain/subunit (COG0519; EC 6.3.5.2): SP_RS07100 (WP_000065723.1, 520 aa)
Not found in this genome: PurT (COG0027), PurU (COG0788), PurS (COG1828), PurP (COG1759), PurO (COG3363)

Pathway or system: Purine biosynthesis.
